Tricarboxylic acid cycle in Lacimicrobium alkaliphilum

Class: Carbohydrate metabolism. Proteins placed by automatic annotation (unreviewed entries).

Sub-pathway: isocitrate from oxaloacetate
Step 1 of 2: citrate synthase (unknown stereospecificity) (EC 2.3.3.16); citrate (Si)-synthase (EC 2.3.3.1). Genes: gltA (AT746_08565, A0A0U3B433)
  oxaloacetate + acetyl-CoA + H2O = citrate + CoA + H(+) [RHEA:16845]
Step 1 of 2: citrate synthase (unknown stereospecificity) (EC 2.3.3.16); citrate (Si)-synthase (EC 2.3.3.1); 2-methylcitrate synthase (EC 2.3.3.5). Genes: AT746_06710 (A0A0U3AYK4)
  oxaloacetate + acetyl-CoA + H2O = citrate + CoA + H(+) [RHEA:16845]
  propanoyl-CoA + oxaloacetate + H2O = (2S,3S)-2-methylcitrate + CoA + H(+) [RHEA:23780]
Step 2 of 2: aconitate hydratase (EC 4.2.1.3). Genes: acnA (AT746_15245, A0A0U3B2M1)
  citrate = D-threo-isocitrate [RHEA:10336]
Step 2 of 2: aconitate hydratase (EC 4.2.1.3); 2-methylisocitrate dehydratase (EC 4.2.1.99). Genes: AT746_16000 (A0A0U2PJA5)
  citrate = D-threo-isocitrate [RHEA:10336]
  (2S,3R)-3-hydroxybutane-1,2,3-tricarboxylate = 2-methyl-cis-aconitate + H2O [RHEA:17941]

Sub-pathway: succinate from succinyl-CoA (ligase route)
Step 1 of 1: succinate--CoA ligase (ADP-forming) (EC 6.2.1.5); succinate--CoA ligase (GDP-forming) (EC 6.2.1.4). Genes: sucC (AT746_08600, A0A0U3AH70), sucD (AT746_08605, A0A0U3AZM0)
  succinate + ATP + CoA = succinyl-CoA + ADP + phosphate [RHEA:17661]
  GTP + succinate + CoA = succinyl-CoA + GDP + phosphate [RHEA:22120]

Sub-pathway: fumarate from succinate (eukaryal route)
Step 1 of 1: succinate dehydrogenase (EC 1.3.5.1). Genes: sdhA (AT746_08580, A0A0U2ZJ22)
  a quinone + succinate = fumarate + a quinol [RHEA:40523]

Not placed at a step:
Other members. Genes: sdhD (AT746_08575, A0A0U2QLQ6)
